Carbohydrates and related molecules in Clostridium merdae Marseille P2953
Subsystem of EMBL GEMs Clostridium merdae Marseille P2953, a genome-scale metabolic model of Clostridium merdae Marseille P2953. It holds 3 reactions and 1 gene.
The model file names no subsystems; reactions are grouped by the subsystem or pathway that their identifiers have in BiGG, VMH, KEGG or MetaCyc, so a group may be only a fragment of its pathway.

1. Inositol catabolic reactions  lumped
   ATP + 2-Inosose -> ADP + Dihydroxyacetone phosphate + 2 H+ + Malonate semialdehyde  (cytosol)

2. Succinate dehydrogenase
   FADH2 [cytosol] + 2 H+ [extracellular space] + Menaquinone 7 [cytosol] -> FAD [cytosol] + 2 H+ [cytosol] + Menaquinol 7 [cytosol]

3. Tartrate decarboxylase, EC 4.1.1.73
   H+ + L-tartrate -> CO2 + (R)-Glycerate  (cytosol)
   Genes: WP_085833194.1